Organism: Hyaloscypha hepaticicola. Proteins placed by automatic annotation (unreviewed entries).

Sub-pathway: D-ribose 5-phosphate from beta-D-ribopyranose
Step 2 of 2: ribokinase (EC 2.7.1.15). Genes: NA56DRAFT_579646 (A0A2J6PSQ8)
  D-ribose + ATP = D-ribose 5-phosphate + ADP + H(+) [RHEA:13697]

Pathway: D-ribose degradation (carbohydrate metabolism) in Hyaloscypha hepaticicola.
